EMBL GEMs Nonomuraea candida NRRL B 24552: Pyruvate metabolism
Organism: Nonomuraea candida NRRL B 24552
11 reactions and 15 genes.
The model file names no subsystems; reactions are grouped by the subsystem or pathway that their identifiers have in BiGG, VMH, KEGG or MetaCyc, so a group may be only a fragment of its pathway.

reaction | equation | compartment | EC | gene rule | PMID
Acetate kinase | Acetate + ATP ⇌ Acetyl phosphate + ADP | cytosol | 2.7.2.15 | WP_043620459.1 or WP_084772693.1 | -
Phosphotransacetylase | Acetyl-CoA + Phosphate ⇌ Acetyl phosphate + CoA | cytosol | 2.3.1.8 | WP_043625781.1 | -
Acetyl-CoA synthetase | Acetate + ATP + CoA → Acetyl-CoA + AMP + Diphosphate | cytosol | 6.2.1.1 | WP_043620556.1 or WP_043629886.1 | -
Aldose reductase (acetol) | Acetol + H+ + NADPH → (S)-Propane-1,2-diol + NADP+ | cytosol | - | - | -
(S)-Malate:(acceptor) oxidoreductase | FAD + L-Malate → FADH2 + Oxaloacetate | cytosol | 1.1.5.4 | WP_052423890.1 | -
Oxaloacetate decarboxylase | H+ + Oxaloacetate → CO2 + Pyruvate | cytosol | 4.1.1.3 | WP_043639432.1 | -
Pyruvate flavodoxin oxidoreductase | CoA + H+ + Pyruvate + Flavodoxin (oxidized) - obsolete → Acetyl-CoA + CO2 + Flavodoxin (reduced) - obsolete | cytosol | 1.2.7.-, 1.2.7.1 | WP_043627906.1 and WP_052423754.1 | -
Pyruvate decarboxylase | H+ + Pyruvate → Acetaldehyde + CO2 | cytosol | 4.1.1.1 | WP_043633380.1 | -
Alcohol dehydrogenase  reverse rxn  acetaldehyde   ethanol | Acetaldehyde + H+ + NADH → Ethanol + NAD+ | cytosol | 1.1.1.71 | WP_043633400.1 or WP_043634739.1 | -
Alcohol dehydrogenase (ethanol) | Ethanol + NAD+ ⇌ Acetaldehyde + H+ + NADH | cytosol | 1.1.1.71 | WP_043624413.1 or WP_043633400.1 or WP_043634739.1 or WP_052423700.1 | -
D-Lactaldehyde NAD+ oxidoreductase (glutathione-formylating) | Reduced glutathione + D-Lactaldehyde + NAD+ ⇌ H+ + (R)-S-Lactoylglutathione + NADH | cytosol | - | WP_043624413.1 or WP_043625510.1 or WP_052423700.1 | -